L-proline biosynthesis in Pseudohalioglobus lutimaris

Class: Amino-acid biosynthesis. Proteins placed by automatic annotation (unreviewed entries).

Sub-pathway: L-glutamate 5-semialdehyde from L-glutamate
Step 1 of 2: glutamate 5-kinase (EC 2.7.2.11). Genes: proB (C0039_19375, A0A2N5WXJ6)
  L-glutamate + ATP = L-glutamyl 5-phosphate + ADP [RHEA:14877]
Step 2 of 2: glutamate-5-semialdehyde dehydrogenase (EC 1.2.1.41). Genes: proA (C0039_16485, A0A2N5WZ48)
  L-glutamate 5-semialdehyde + phosphate + NADP(+) = L-glutamyl 5-phosphate + NADPH + H(+) [RHEA:19541]

Sub-pathway: L-proline from L-glutamate 5-semialdehyde
Step 1 of 1: pyrroline-5-carboxylate reductase (EC 1.5.1.2). Genes: proC (C0039_02265, A0A2N5X955)
  L-proline + NAD(+) = (S)-1-pyrroline-5-carboxylate + NADH + 2 H(+) [RHEA:14105]
  L-proline + NADP(+) = (S)-1-pyrroline-5-carboxylate + NADPH + 2 H(+) [RHEA:14109]
